Organism: Prunella himalayana. Proteins placed by automatic annotation (unreviewed entries).

Sub-pathway: (R)-noradrenaline from dopamine
Step 1 of 1: dopamine beta-monooxygenase (EC 1.14.17.1). Genes: Dbh (PRUHIM_R09630, A0A7K5R380)
  dopamine + 2 L-ascorbate + O2 = (R)-noradrenaline + 2 monodehydro-L-ascorbate radical + H2O [RHEA:19117]

Pathway: (R)-noradrenaline biosynthesis (catecholamine biosynthesis) in Prunella himalayana.
